Organism: Indolivaga alginatilytica. Proteins placed by automatic annotation (unreviewed entries).

Sub-pathway: menaquinol from 1,4-dihydroxy-2-naphthoate
Step 1 of 2: 1,4-dihydroxy-2-naphthoate polyprenyltransferase (EC 2.5.1.74). Genes: menA (CLV62_101153, A0A2V3PT29)
  an all-trans-polyprenyl diphosphate + 1,4-dihydroxy-2-naphthoate + H(+) = a 2-demethylmenaquinol + CO2 + diphosphate [RHEA:26478]
Step 2 of 2: demethylmenaquinone methyltransferase (EC 2.1.1.163). Genes: menG (CLV62_10156, A0A2V3PUL2)
  a 2-demethylmenaquinol + S-adenosyl-L-methionine = a menaquinol + S-adenosyl-L-homocysteine + H(+) [RHEA:42640]

Not placed at a step:
Member: 2-succinyl-5-enolpyruvyl-6-hydroxy-3-cyclohexene-1-carboxylic-acid synthase (EC 2.2.1.9). Genes: menD (CLV62_1322, A0A2V3PKQ0)
  isochorismate + 2-oxoglutarate + H(+) = 5-enolpyruvoyl-6-hydroxy-2-succinyl-cyclohex-3-ene-1-carboxylate + CO2 [RHEA:25593]
Member: 1,4-dihydroxy-2-naphthoyl-CoA synthase (EC 4.1.3.36). Genes: menB (CLV62_1321, A0A2V3PLD0)
  2-succinylbenzoyl-CoA + H(+) = 1,4-dihydroxy-2-naphthoyl-CoA + H2O [RHEA:26562]

Pathway: menaquinone biosynthesis (quinol/quinone metabolism) in Indolivaga alginatilytica.
